Ligand: ADCYAP1
Organism: Sus scrofa
Protein name: Pituitary adenylate cyclase-activating polypeptide

Receptors in cell-cell communication lists:
ADCYAP1R1: listed by ConnectomeDB2025; inferred from the human pair; PMID 10100920, 10583729, 11931347, 12429744, 16930633, 8146174, 8253796, 8703026
SCTR: listed by ConnectomeDB2025; inferred from the human pair; PMID 1335692
VIPR1 (Vasoactive intestinal polypeptide receptor 1): listed by ConnectomeDB2025; inferred from the human pair; PMID 11897681, 16930633, 8791009, 9928018
VIPR2: listed by ConnectomeDB2025; inferred from the human pair; PMID 16930633, 9928018